MapMan bin: Protein biosynthesis > translation initiation > Pre-Initiation Complex (PIC) module > eIF3 mRNA-to-PIC binding complex > component eIF3f
Species: Eragrostis curvula
Database: MapMan bin assignment (PLAZA 5.0)
Identifier: 17.4.1.3.6
Parent bin: Protein biosynthesis > translation initiation > Pre-Initiation Complex (PIC) module > eIF3 mRNA-to-PIC binding complex

Genes assigned to this bin (1):
- EJB05_34522
